Biosynthesis of various alkaloids - Ralstonia nicotianae
KEGG pathway rnc00996
Organism: Ralstonia nicotianae (Prokaryotes > Bacteria > Betaproteobacteria > Ralstonia)
Projected from a reference pathway through KEGG orthologs, so not all of it need apply to this organism.
Class: Metabolism > Biosynthesis of other secondary metabolites

## Reactions
Feruloyl-CoA => 4-Hydroxy-3-methoxyphenyl-beta-hydroxypropanoyl-CoA. Feruloyl-CoA + H2O <=> 4-Hydroxy-3-methoxyphenyl-beta-hydroxypropanoyl-CoA (R05772, EC 4.1.2.61). Catalysed by feruloyl-CoA hydratase/lyase: GO999_23135.
4-Hydroxy-3-methoxyphenyl-beta-hydroxypropanoyl-CoA <=> 4-Hydroxy-3-methoxy-benzaldehyde + Acetyl-CoA (R05773, EC 4.1.2.61). Catalysed by feruloyl-CoA hydratase/lyase: GO999_23135.
